Carbohydrate-active enzymes of one genome, by CAZy family (locus or protein name [GenBank protein]).
Glycoside Hydrolases (GH) in 20 proteins; GlycosylTransferases (GT) in 24 proteins; Carbohydrate Esterases (CE) in 5 proteins; Carbohydrate-Binding Modules (CBM) in 3 proteins

GH3
  Cul210931_2101 (NagA) [AIU31414.1]
GH13
  Cul210931_0067 (MalL) [AIU29440.1]
  Cul210931_0907 (GlgE) [AIU30260.1]
  Cul210931_0097 [AIU29470.1]
GH15
  Cul210931_2204 [AIU31513.1]
GH18
  Cul210931_2046 [AIU31360.1]
GH19
  Cul210931_1846 [AIU31161.1]
GH25
  Cul210931_0098 [AIU29471.1]
GH32
  Cul210931_0835 (ScrB) [AIU30189.1]
GH33
  Cul210931_0440 (NanH) [AIU29801.1]
GH76
  Cul210931_2014 [AIU31328.1]
GH77
  Cul210931_1609 (MalQ) [AIU30940.1]
GH183
  Cul210931_0245 [AIU29612.1]
GHnc
  Cul210931_0641 (RpfA) [AIU29998.1]
  Cul210931_0724 (RpfB) [AIU30080.1]
  Cul210931_0758 (LpqU) [AIU30113.1]
  Cul210931_0661 [AIU30018.1]
GT2
  Cul210931_0560 (WbbL) [AIU29921.1]
  Cul210931_2128 (GlfT) [AIU31441.1]
  Cul210931_0152 (Glft1) [AIU29525.1]
  Cul210931_1081 (Ppm1) [AIU30425.1]
GT4
  Cul210931_2107 [AIU31420.1]
  Cul210931_0304 (MshA) [AIU29669.1]
  Cul210931_1491 (Pimb2) [AIU30826.1]
  Cul210931_0347 (Pimb1) [AIU29712.1]
  Cul210931_1245 [AIU30588.1]
  Cul210931_0837 (GlgA) [AIU30191.1]
GT20
  Cul210931_1897 (OtsA) [AIU31211.1]
GT28
  Cul210931_1468 (MurG) [AIU30803.1]
GT35
  Cul210931_1421 (GlgP) [AIU30757.1]
GT39
  Cul210931_0718 [AIU30074.1]
GT51
  Cul210931_2210 (PbpC) [AIU31519.1]
  Cul210931_0249 (Pbpb1) [AIU29615.1]
GT53
  Cul210931_0143 (EmB) [AIU29516.1]
GT81
  Cul210931_0832 [AIU30186.1]
GT85
  Cul210931_0144 (AftA) [AIU29517.1]
GT87
  Cul210931_2168 (fragment) [AIU31480.1]
  Cul210931_1969 [AIU31283.1]
GT89
  Cul210931_2125 [AIU31438.1]
GT119
  Cul210931_1469 (Ftsw2) [AIU30804.1]
  Cul210931_0051 (Ftsw1) [AIU29425.1]
CE1
  Cul210931_2122 (CmtC) [AIU31435.1]
  Cul210931_2124 (CmtB) [AIU31437.1]
CE9
  Cul210931_2237 (Naga1) [AIU31546.1]
CE14
  Cul210931_0771 (McA) [AIU30125.1]
  Cul210931_0819 (MshB) [AIU30173.1]
CBM48+GH13
  Cul210931_0906 (GlgB) [AIU30259.1]
  Cul210931_1441 (GlgX) [AIU30777.1]
  Cul210931_0748 (PulA) [AIU30104.1]

This is Corynebacterium ulcerans 210931.